Ubiquinone biosynthesis in Chelonobacter oris

Class: Cofactor biosynthesis. Proteins placed by automatic annotation (unreviewed entries).

Member: 4-hydroxybenzoate polyprenyltransferase (EC 2.5.1.39). Genes: ubiA (OA57_00230, A0A0A3AUU1)
  all-trans-octaprenyl diphosphate + 4-hydroxybenzoate = 4-hydroxy-3-(all-trans-octaprenyl)benzoate + diphosphate [RHEA:27782]
Member: 2-methoxy-6-polyprenyl-1,4-benzoquinol methylase (EC 2.1.1.201); demethylmenaquinone methyltransferase (EC 2.1.1.163). Genes: ubiE (OA57_10515, A0A0A3ARK8)
  a 2-methoxy-6-(all-trans-polyprenyl)benzene-1,4-diol + S-adenosyl-L-methionine = a 5-methoxy-2-methyl-3-(all-trans-polyprenyl)benzene-1,4-diol + S-adenosyl-L-homocysteine + H(+) [RHEA:28286]
  a 2-demethylmenaquinol + S-adenosyl-L-methionine = a menaquinol + S-adenosyl-L-homocysteine + H(+) [RHEA:42640]
Member: 4-hydroxy-3-polyprenylbenzoate decarboxylase (EC 4.1.1.98). Genes: ubiD (OA57_10800, A0A0A3AJJ8)
  a 4-hydroxy-3-(all-trans-polyprenyl)benzoate + H(+) = a 2-(all-trans-polyprenyl)phenol + CO2 [RHEA:41680]
Member: 3-demethylubiquinol 3-O-methyltransferase (EC 2.1.1.64); 2-polyprenyl-6-hydroxyphenol methylase (EC 2.1.1.222). Genes: ubiG (OA57_09370, A0A0A3APZ5)
  a 3-demethylubiquinol + S-adenosyl-L-methionine = a ubiquinol + S-adenosyl-L-homocysteine + H(+) [RHEA:44380]
  a 3-(all-trans-polyprenyl)benzene-1,2-diol + S-adenosyl-L-methionine = a 2-methoxy-6-(all-trans-polyprenyl)phenol + S-adenosyl-L-homocysteine + H(+) [RHEA:31411]
Other members. Genes: OA57_10395 (A0A0A3AJY7), ubiJ (OA57_10520, A0A0A3AK72), ubiB (OA57_10525, A0A0A3APM9), ubiF (OA57_10065, A0A0A3AQ95), OA57_10400 (A0A0A3B7X9), ubiK (OA57_06430, A0A0A3BA75)
